Organism: Pseudofrankia inefficax. Proteins placed by automatic annotation (unreviewed entries).

Other members. Genes: pafA (FraEuI1c_3746, E3J2U2)

Pathway: protein pupylation (protein modification) in Pseudofrankia inefficax.
